L-valine degradation in Yoonia maricola

Class: Amino-acid degradation. Proteins placed by automatic annotation (unreviewed entries).

Member: 3-hydroxyisobutyrate dehydrogenase (EC 1.1.1.31). Genes: BC777_0390 (A0A2M8WKV4)
  3-hydroxy-2-methylpropanoate + NAD(+) = 2-methyl-3-oxopropanoate + NADH + H(+) [RHEA:17681]
